Purine and Pyrimidine Biosynthesis in Bartonella florencae R4
Subsystem of EMBL GEMs Bartonella florencae R4, a genome-scale metabolic model of Bartonella florencae R4. It holds 24 reactions and 22 genes.
The model file names no subsystems; reactions are grouped by the subsystem or pathway that their identifiers have in BiGG, VMH, KEGG or MetaCyc, so a group may be only a fragment of its pathway.

1. Adenylosuccinate synthase (ADSS), EC 6.3.4.4
   L-Aspartate + GTP + IMP → N6-(1,2-Dicarboxyethyl)-AMP + GDP + 2 H+ + Phosphate  (cytosol)
   Genes: WP_019219844.1

2. Adenylsuccinate lyase (ADSL1r), EC 4.3.2.2
   N6-(1,2-Dicarboxyethyl)-AMP ⇌ AMP + Fumarate  (cytosol)
   Genes: WP_019218741.1

3. Adenylosuccinate lyase (ADSL2r), EC 4.3.2.2
   (S)-2-[5-Amino-1-(5-phospho-D-ribosyl)imidazole-4-carboxamido]succinate ⇌ 5-Amino-1-(5-Phospho-D-ribosyl)imidazole-4-carboxamide + Fumarate  (cytosol)
   Genes: WP_019218741.1

4. Phosphoribosylaminoimidazolecarboxamide formyltransferase (AICART), EC 2.1.2.3
   10-Formyltetrahydrofolate + 5-Amino-1-(5-Phospho-D-ribosyl)imidazole-4-carboxamide ⇌ 5-Formamido-1-(5-phospho-D-ribosyl)imidazole-4-carboxamide + 5,6,7,8-Tetrahydrofolate  (cytosol)
   Genes: WP_019219338.1

5. IMP cyclohydrolase (IMPC), EC 3.5.4.10
   H2O + IMP ⇌ 5-Formamido-1-(5-phospho-D-ribosyl)imidazole-4-carboxamide  (cytosol)
   Genes: WP_019219338.1

6. Phosphoribosylglycinamide formyltransferase (GARFT), EC 2.1.2.2
   10-Formyltetrahydrofolate + N1-(5-Phospho-D-ribosyl)glycinamide ⇌ N2-Formyl-N1-(5-phospho-D-ribosyl)glycinamide + H+ + 5,6,7,8-Tetrahydrofolate  (cytosol)
   Genes: WP_019218735.1

7. Phosphoribosylformylglycinamidine synthase (PRFGS), EC 6.3.5.3
   ATP + N2-Formyl-N1-(5-phospho-D-ribosyl)glycinamide + L-Glutamine + H2O → ADP + 2-(Formamido)-N1-(5-phospho-D-ribosyl)acetamidine + L-Glutamate + H+ + Phosphate  (cytosol)
   Genes: WP_019218746.1 or WP_034987057.1

8. Phosphoribosylaminoimidazole synthase (PRAIS), EC 6.3.3.1
   ATP + 2-(Formamido)-N1-(5-phospho-D-ribosyl)acetamidine → ADP + 5-amino-1-(5-phospho-D-ribosyl)imidazole + 2 H+ + Phosphate  (cytosol)
   Genes: WP_019218734.1

9. Phosphoribosylaminoimidazole carboxylase (AIRC2), EC 6.3.4.18
   5-amino-1-(5-phospho-D-ribosyl)imidazole + ATP + Bicarbonate → 5-phosphoribosyl-5-carboxyaminoimidazole + ADP + H+ + Phosphate  (cytosol)
   Genes: WP_034987532.1

10. Phosphoribosylaminoimidazole carboxylase (mutase rxn) (AIRC3), EC 5.4.99.18
   5-amino-1-(5-phospho-D-ribosyl)imidazole-4-carboxylate ⇌ 5-phosphoribosyl-5-carboxyaminoimidazole  (cytosol)
   Genes: WP_019219568.1

11. Aspartate carbamoyltransferase (ASPCT), EC 2.1.3.2
   L-Aspartate + Carbamoyl phosphate → N-Carbamoyl-L-aspartate + H+ + Phosphate  (cytosol)
   Genes: WP_019218592.1

12. Dihydroorotase (DHORTS), EC 3.5.2.3
   (S)-Dihydroorotate + H2O ⇌ N-Carbamoyl-L-aspartate + H+  (cytosol)
   Genes: WP_019218591.1 or WP_019219690.1

13. CTP synthase (glutamine) (CTPS2), EC 6.3.4.2
   ATP + L-Glutamine + H2O + UTP → ADP + CTP + L-Glutamate + 2 H+ + Phosphate  (cytosol)
   Genes: WP_019219636.1

14. Dihydoorotic acid dehydrogenase (quinone8) (DHORD2)
   (S)-Dihydroorotate + Ubiquinone-8 → Orotate + Ubiquinol-8  (cytosol)
   Genes: WP_034987707.1

15. Orotate phosphoribosyltransferase (ORPT), EC 2.4.2.10
   Orotidine 5'-phosphate + Diphosphate ⇌ Orotate + 5-Phospho-alpha-D-ribose 1-diphosphate  (cytosol)
   Genes: WP_034987670.1

16. Glutamine phosphoribosyldiphosphate amidotransferase (GLUPRT), EC 2.4.2.14
   L-Glutamine + H2O + 5-Phospho-alpha-D-ribose 1-diphosphate → L-Glutamate + Diphosphate + 5-Phospho-beta-D-ribosylamine  (cytosol)
   Genes: WP_019219682.1

17. Phosphoribosylglycinamide synthase (PRAGSr), EC 6.3.4.13
   ATP + Glycine + 5-Phospho-beta-D-ribosylamine ⇌ ADP + N1-(5-Phospho-D-ribosyl)glycinamide + H+ + Phosphate  (cytosol)
   Genes: WP_019218734.1 or WP_019219780.1

18. Dihydroorotic acid (menaquinone-8) (DHORD5)
   (S)-Dihydroorotate + Menaquinone 8 → Menaquinol 8 + Orotate  (cytosol)
   Genes: WP_034987707.1

19. Dihydoorotic acid dehydrogenase  irreversible (DHORDi), EC 1.3.99.11
   (S)-Dihydroorotate + O2 → Hydrogen peroxide + Orotate  (cytosol)
   Genes: WP_034987707.1

20. IMP dehydrogenase (IMPD), EC 1.1.1.205
   H2O + IMP + NAD+ → H+ + NADH + Xanthosine 5'-phosphate  (cytosol)
   Genes: WP_019219978.1

21. GMP synthase (GMPS), EC 6.3.5.2
   ATP + Ammonium + Xanthosine 5'-phosphate → AMP + GMP + 2 H+ + Diphosphate  (cytosol)
   Genes: WP_019219328.1 or WP_034987817.1

22. GMP synthase (GMPS2), EC 6.3.5.2
   ATP + L-Glutamine + H2O + Xanthosine 5'-phosphate → AMP + L-Glutamate + GMP + 2 H+ + Diphosphate  (cytosol)
   Genes: WP_019219328.1 or WP_034987817.1

23. Orotidine-5'-phosphate decarboxylase (OMPDC), EC 4.1.1.23
   H+ + Orotidine 5'-phosphate → CO2 + UMP  (cytosol)
   Genes: WP_019220019.1

24. Phosphoribosylaminoimidazolesuccinocarboxamide synthase (PRASCSi), EC 6.3.2.6
   5-amino-1-(5-phospho-D-ribosyl)imidazole-4-carboxylate + L-Aspartate + ATP → (S)-2-[5-Amino-1-(5-phospho-D-ribosyl)imidazole-4-carboxamido]succinate + ADP + H+ + Phosphate  (cytosol)
   Genes: WP_019218743.1